Gut microbiome atlas model msp_0339: Purine metabolism
Organism: unclassified Prevotella (metagenomic species pangenome msp_0339)
71 reactions.
The model file names no subsystems; reactions are grouped by the subsystem or pathway that their identifiers have in BiGG, VMH, KEGG or MetaCyc, so a group may be only a fragment of its pathway.

- H2O + ATP => ADP + Phosphate + H+ in the cytosol. ATP phosphohydrolase (protein-secreting) (EC 3.6.1.3, 3.6.1.5, 3.6.1.8, 3.6.1.15, 3.6.3.1, 3.6.3.2, 3.6.3.3, 3.6.3.4, 3.6.3.5, 3.6.3.6, 3.6.3.7, 3.6.3.8, 3.6.3.9, 3.6.3.10, 3.6.3.11, 3.6.3.12, 3.6.3.14, 3.6.3.15, 3.6.3.16, 3.6.3.17, 3.6.3.18, 3.6.3.19, 3.6.3.20, 3.6.3.21, 3.6.3.22, 3.6.3.23, 3.6.3.24, 3.6.3.25, 3.6.3.26, 3.6.3.27, 3.6.3.28, 3.6.3.29, 3.6.3.30, 3.6.3.31, 3.6.3.32, 3.6.3.33, 3.6.3.34, 3.6.3.35, 3.6.3.36, 3.6.3.37, 3.6.3.38, 3.6.3.39, 3.6.3.40, 3.6.3.41, 3.6.3.42, 3.6.3.43, 3.6.3.44, 3.6.3.46, 3.6.3.47, 3.6.3.48, 3.6.3.49, 3.6.3.50, 3.6.3.51, 3.6.3.52, 3.6.3.53, 3.6.4.1, 3.6.4.2, 3.6.4.3, 3.6.4.4, 3.6.4.5, 3.6.4.6, 3.6.4.7, 3.6.4.8, 3.6.4.9, 3.6.4.10, 3.6.4.11, 3.6.1.-), no gene assigned.
- H2O + ATP => PPi + AMP in the cytosol. ATP pyrophosphohydrolase (EC 3.6.1.8), no gene assigned.
- ATP => PPi + cAMP in the cytosol. ATP pyrophosphate-lyase (cyclizing) (EC 4.6.1.1), no gene assigned.
- H2O + cAMP => AMP in the cytosol. Adenosine 3',5'-phosphate 5'-nucleotidohydrolase (EC 3.1.4.17), no gene assigned.
- ATP + AMP <=> 2 ADP in the cytosol. ATP:AMP phosphotransferase (EC 2.7.4.3), no gene assigned.
- H2O + AMP <=> ribose-5-phosphate + Adenine in the cytosol. AMP phosphoribohydrolase (EC 3.2.2.4), no gene assigned.
- PRPP + Adenine => PPi + AMP in the cytosol. AMP:pyrophosphate phosphoribosyltransferase (EC 2.4.2.7, 2.4.2.8), no gene assigned.
- H2O + H+ + Adenine => NH3 + HYXN in the cytosol. Adenine aminohydrolase (EC 3.5.4.2), no gene assigned.
- PRPP + HYXN => PPi + IMP in the cytosol. IMP:pyrophosphate phosphoribosyltransferase (EC 2.4.2.8), no gene assigned.
- H2O + IMP => Phosphate + H+ + Inosine in the cytosol. Inosine 5'-monophosphate phosphohydrolase (EC 3.1.3.5, 3.1.3.5), no gene assigned.
- Phosphate + H+ + Inosine <=> HYXN + Ribose 1-phosphate in the cytosol. inosine:orthophosphate ribosyltransferase (EC 2.4.2.1, 2.4.2.15), no gene assigned.
- Phosphate + H+ + Deoxyinosine <=> HYXN + deoxyribose-1-phosphate in the cytosol. Deoxyinosine:orthophosphate ribosyltransferase (EC 2.4.2.1, 2.4.2.4), no gene assigned.
- Phosphate + H+ + Deoxyguanosine <=> Guanine + deoxyribose-1-phosphate in the cytosol. Deoxyguanosine:orthophosphate ribosyltransferase (EC 2.4.2.1, 2.4.2.4), no gene assigned.
- PRPP + Guanine => PPi + GMP in the cytosol. GMP:pyrophosphate phosphoribosyltransferase (EC 2.4.2.7, 2.4.2.8, 2.4.2.22), no gene assigned.
- ATP + GMP <=> ADP + GDP in the cytosol. ATP:(d)GMP phosphotransferase (EC 2.7.4.8), no gene assigned.
- H2O + GMP => Phosphate + H+ + Guanosine in the cytosol. Guanosine 5'-monophosphate phosphohydrolase (EC 3.1.3.5, 3.1.3.5), no gene assigned.
- Phosphate + H+ + Guanosine <=> Guanine + Ribose 1-phosphate in the cytosol. guanosine:orthophosphate ribosyltransferase (EC 2.4.2.1, 2.4.2.15), no gene assigned.
- H2O + H+ + Guanine => NH3 + XAN in the cytosol. Guanine aminohydrolase (EC 3.5.4.3), no gene assigned.
- PRPP + XAN => PPi + XMP in the cytosol. XMP:pyrophosphate phosphoribosyltransferase (EC 2.4.2.22, 2.4.2.8), no gene assigned.
- H2O + NAD + IMP <=> NADH + H+ + XMP in the cytosol. IMP:NAD+ oxidoreductase (EC 1.1.1.205), no gene assigned.
- ATP + NH3 + XMP <=> PPi + AMP + H+ + GMP in the cytosol. Xanthosine-5'-phosphate:ammonia ligase (AMP-forming) (EC 6.3.4.1, 6.3.5.2), no gene assigned.
- H2O + ATP + L-Glutamine + XMP => PPi + AMP + L-Glutamate + H+ + GMP in the cytosol. Xanthosine-5'-phosphate:L-glutamine amido-ligase (AMP-forming) (EC 6.3.5.2), no gene assigned.
- H2O + XMP => Phosphate + H+ + Xanthosine in the cytosol. Xanthosine 5'-phosphate phosphohydrolase (EC 3.1.3.5, 3.1.3.5), no gene assigned.
- Phosphate + H+ + Xanthosine <=> XAN + Ribose 1-phosphate in the cytosol. Xanthosine:orthophosphate ribosyltransferase (EC 2.4.2.1), no gene assigned.
- Phosphate + H+ + Adenosine <=> Adenine + Ribose 1-phosphate in the cytosol. Adenosine:orthophosphate ribosyltransferase (EC 2.4.2.1), no gene assigned.
- Phosphate + H+ + Deoxyadenosine <=> Adenine + deoxyribose-1-phosphate in the cytosol. Deoxyadenosine:orthophosphate ribosyltransferase (EC 2.4.2.1, 2.4.2.4), no gene assigned.
- H2O + IMP <=> FAICAR in the cytosol. IMP 1,2-hydrolase (decyclizing) (EC 3.5.4.10), no gene assigned.
- GTP + L-Aspartate + IMP <=> Phosphate + GDP + 2 H+ + Adenylosuccinate in the cytosol. IMP:L-aspartate ligase (GDP-forming) (EC 6.3.4.4), no gene assigned.
- Adenylosuccinate <=> AMP + Fumarate in the cytosol. N6-(1,2-Dicarboxyethyl)AMP AMP-lyase (EC 4.3.2.2), no gene assigned.
- SAICAR <=> Fumarate + AICAR in the cytosol. 1-(5'-Phosphoribosyl)-5-amino-4-(N-succinocarboxamide)-imidazole (EC 4.3.2.2), no gene assigned.
- 10-Formyltetrahydrofolate + AICAR => Tetrahydrofolate + FAICAR in the cytosol. 10-Formyltetrahydrofolate:5'-phosphoribosyl-5-amino-4- (EC 2.1.2.3), no gene assigned.
- H2O + AMP => Phosphate + H+ + Adenosine in the cytosol. Adenosine 5'-monophosphate phosphohydrolase (EC 3.1.3.5, 3.1.3.5), no gene assigned.
- ATP + Adenosine => ADP + AMP in the cytosol. ATP:adenosine 5'-phosphotransferase (EC 2.7.1.20, 2.7.1.74), no gene assigned.
- ATP + GDP <=> ADP + GTP in the cytosol. ATP:nucleoside-diphosphate phosphatransferase (EC 2.7.4.6), no gene assigned.
- ATP + NDP <=> ADP + NTP in the cytosol. ATP:nucleoside-diphosphate phosphatransferase (EC 2.7.4.6), no gene assigned.
- H2O + GTP => PPi + GMP in the cytosol. Guanosine 5'-triphosphate pyrophosphohydrolase (EC 3.6.1.8, 3.6.1.19), no gene assigned.
- ATP + GTP => AMP + Guanosine 5'-triphosphate,3'-diphosphate in the cytosol. ATP:GTP 3'-pyrophosphotransferase (EC 2.7.6.5), no gene assigned.
- H2O + Guanosine 5'-triphosphate,3'-diphosphate => Phosphate + H+ + Guanosine 3',5'-bis(diphosphate) in the cytosol. Guanosine 3'-diphosphate 5'-triphosphate 5'-phosphohydrolase (EC 3.6.1.11, 3.6.1.40), no gene assigned.
- H2O + Guanosine 3',5'-bis(diphosphate) => PPi + GDP in the cytosol. Guanosine-3',5'-bis(diphosphate) 3'-pyrophosphohydrolase (EC 3.1.7.2), no gene assigned.
- GDP + Phosphoenolpyruvate => Pyruvate + GTP in the cytosol. GTP:pyruvate O2-phosphotransferase (EC 2.7.1.40), no gene assigned.
- GTP => PPi + cGMP in the cytosol. GTP pyrophosphate-lyase (cyclizing) (EC 4.6.1.1, 4.6.1.2), no gene assigned.
- H2O + 3-phosphoadenylylsulfate => Adenosine 3-5-bisphosphate + Sulfate + H+ in the cytosol. 3'-Phosphoadenylylsulfate nucleotidohydrolase (EC 3.6.1.9, 3.6.2.2), no gene assigned.
- ATP + Sulfate + H+ => PPi + APS in the cytosol. ATP:sulfate adenylyltransferase (EC 2.7.7.4), no gene assigned.
- ATP + IDP <=> ADP + ITP in the cytosol. ATP:nucleoside-diphosphate phosphatransferase (EC 2.7.4.6), no gene assigned.
- H2O + ITP => PPi + IMP in the cytosol. Inosine 5'-triphosphate pyrophosphohydrolase (EC 3.6.1.8, 3.6.1.19), no gene assigned.
- H2O + ADPribose => AMP + ribose-5-phosphate in the cytosol. ADPribose ribophosphohydrolase (EC 3.6.1.13), no gene assigned.
- H2O + L-Glutamine + PRPP => PPi + L-Glutamate + 5-Phosphoribosylamine in the cytosol. 5-Phosphoribosylamine:pyrophosphate phosphoribosyltransferase (EC 2.4.2.14), no gene assigned.
- ATP + Glycine + 5-Phosphoribosylamine => ADP + Phosphate + H+ + GAR in the cytosol. 5-Phospho-D-ribosylamine:glycine ligase (ADP-forming) (EC 6.3.4.13), no gene assigned.
- 10-Formyltetrahydrofolate + GAR => H+ + Tetrahydrofolate + N-Formyl-GAR in the cytosol. 10-Formyltetrahydrofolate:5'-phosphoribosylglycinamide (EC 2.1.2.2), no gene assigned.
- H2O + ATP + L-Glutamine + N-Formyl-GAR => ADP + Phosphate + L-Glutamate + H+ + 5'-Phosphoribosylformylglycinamidine in the cytosol. 5'-Phosphoribosylformylglycinamide:L-glutamine amido-ligase (EC 6.3.5.3), no gene assigned.
- ATP + 5'-Phosphoribosylformylglycinamidine <=> ADP + Phosphate + H+ + AIR in the cytosol. 2-(Formamido)-N1-(5-phosphoribosyl)acetamidine cyclo-ligase (EC 6.3.3.1), no gene assigned.
- H2O + XTP => PPi + XMP in the cytosol. XTP pyrophosphohydrolase (EC 3.6.1.19), no gene assigned.
- ATP + dIDP <=> ADP + dITP in the cytosol. ATP:nucleoside-diphosphate phosphatransferase (EC 2.7.4.6), no gene assigned.
- H2O + dITP => PPi + dIMP in the cytosol. 2'-Deoxyinosine-5'-triphosphate pyrophosphohydrolase (EC 3.6.1.19), no gene assigned.
- H2O + 2',3'-Cyclic AMP => 3'-AMP in the cytosol. 2',3'-Cyclic AMP 3'-nucleotidohydrolase (EC 3.1.4.16), no gene assigned.
- H2O + 3'-AMP => Phosphate + H+ + Adenosine in the cytosol. 3'-Adenosine monophosphate phosphohydrolase (EC 3.1.3.6), no gene assigned.
- PRPP + 5-Amino-4-imidazolecarboxyamide => PPi + AICAR in the cytosol. 1-(5'-Phosphoribosyl)-5-amino-4-imidazolecarboxamide:pyrophosphate (EC 2.4.2.7), no gene assigned.
- ATP + L-Aspartate + 5'-Phosphoribosyl-4-carboxy-5-aminoimidazole => ADP + Phosphate + 2 H+ + SAICAR in the cytosol. 1-(5-Phosphoribosyl)-5-amino-4-carboxyimidazole:L-aspartate ligase (EC 6.3.2.6), no gene assigned.
- H2O + 2',3'-Cyclic GMP => Gp in the cytosol. 2',3'-Cyclic GMP 3'-nucleotidohydrolase (EC 3.1.4.16), no gene assigned.
- H2O + Gp => Phosphate + H+ + Guanosine in the cytosol. Guanosine 3'-phosphate phosphohydrolase (EC 3.1.3.6), no gene assigned.
- 5'-Phosphoribosyl-4-carboxy-5-aminoimidazole => H+ + 5-phosphoribosyl-5-carboxyaminoimidazole in the cytosol. 5-carboxyamino-1-(5-phospho-D-ribosyl)imidazole carboxymutase (EC 5.4.99.18), no gene assigned.
- GDP + trdrd => H2O + dGDP + trdox in the cytosol. Ribonucleotide reductase: GDP (EC 1.17.4.1), no gene assigned.
- ATP + dGDP <=> ADP + dGTP in the cytosol. ATP:nucleoside-diphosphate phosphatransferase (EC 2.7.4.6), no gene assigned.
- H2O + dGTP => PPi + dGMP in the cytosol. 2'-Deoxyguanosine 5'-triphosphate pyrophosphohydrolase (EC 3.6.1.19), no gene assigned.
- H2O + dGMP => Phosphate + H+ + Deoxyguanosine in the cytosol. 2'-Deoxyguanosine 5'-monophosphate phosphohydrolase (EC 3.1.3.5, 3.1.3.5), no gene assigned.
- H+ + Deoxyguanosine + Triphosphate => H2O + dGTP in the cytosol. dGTP triphosphohydrolase (EC 3.1.5.1), no gene assigned.
- ATP + dGMP <=> ADP + dGDP in the cytosol. ATP:(d)GMP phosphotransferase (EC 2.7.4.12, 2.7.4.8), no gene assigned.
- Phosphoenolpyruvate + dGDP => Pyruvate + dGTP in the cytosol. dATP:pyruvate O2-phosphotransferase (EC 2.7.1.40), no gene assigned.
- GTP + trdrd => H2O + dGTP + trdox in the cytosol. Ribonucleotide reductase: GTP (EC 1.17.4.2), no gene assigned.
- NADH + H+ + Oxalurate => NAD + Ureidoglycolate in the cytosol. (S)-Ureidoglycolate:NAD+ oxidoreductase (EC 1.1.1.154), no gene assigned.
- NADP + Ureidoglycolate <=> NADPH + H+ + Oxalurate in the cytosol. (S)-Ureidoglycolate:NADP+ oxidoreductase (EC 1.1.1.154), no gene assigned.